Cell division > DNA replication > telomere replication > telomere integrity maintenance complex > component TEN1
Cucumis sativus, MapMan bin assignment (MapMan store resource 536)

Identifier: 13.1.5.2.2
Parent bin: Cell division > DNA replication > telomere replication > telomere integrity maintenance complex

Genes assigned to this bin (1):
- csav3_2g006800
